# Rnf2
Organism: Rattus norvegicus (translated from human by orthology)
Modification: phosphorylation
Evidence: text mining, prediction, high-throughput screens or automatic expansion of pathway diagrams; not curated as such by hand; the effect may be indirect

Proteins and sites reported downstream:
- Akt1: Thr308 [REACH; PMID 21651453]; Ser473 [REACH; PMID 21651453]